GABA shunt II

Organism: Helianthus annuus
Source: SunflowerCyc enzyme list, placed on PMN pathways by enzyme name (computationally predicted pathway/genome database)
The source copy stores no step order; order and directions below are inferred from shared metabolites.

Identifier: PWY-8346
Pathway class: 4-Aminobutanoate Degradation; L-glutamate Degradation
Sub-pathways: 4-aminobutanoate degradation I
Expected taxonomic range: Viridiplantae; Cyanobacteriota

Reactions in order:
1. L-glutamate + H+ => 4-aminobutanoate + CO2 (EC 4.1.1.15; GLUTDECARBOX-RXN)
   enzyme: glutamate decarboxylase A, encoded by HanXRQChr07g0190181, HanXRQChr14g0443271, HanXRQChr01g0002631
[4-aminobutanoate degradation I]
2. 4-aminobutanoate + 2-oxoglutarate => succinate semialdehyde + L-glutamate (EC 2.6.1.19; GABATRANSAM-RXN)
   enzyme: 4-aminobutyrate aminotransferase, encoded by HanXRQChr14g0446441, HanXRQChr08g0214751
3. succinate semialdehyde + H2O + NAD+ => succinate + NADH + 2 H+ (EC 1.2.1.24; SUCCINATE-SEMIALDEHYDE-DEHYDROGENASE-RXN)
   enzyme: succinate semialdehyde dehydrogenase (NAD+), encoded by HanXRQChr07g0190661, HanXRQChr07g0190721, HanXRQChr13g0419821, HanXRQChr12g0382601, HanXRQChr12g0382611, HanXRQChr12g0370121, HanXRQChr01g0013711, HanXRQChr01g0005221, HanXRQChr02g0046641, HanXRQChr11g0335851, HanXRQChr11g0335861, HanXRQChr11g0335841
4. 2 L-glutamate + 2 oxidized ferredoxin [iron-sulfur] cluster <=> 2-oxoglutarate + L-glutamine + 2 reduced ferredoxin [iron-sulfur] cluster + 2 H+ (EC 1.4.7.1; GLUTAMATE-SYNTHASE-FERREDOXIN-RXN)
   enzyme: glutamate dehydrogenase (ferredoxin), encoded by HanXRQChr01g0004731, HanXRQChr03g0061571

Genes (19): HanXRQChr07g0190181, HanXRQChr14g0443271, HanXRQChr01g0002631, HanXRQChr14g0446441, HanXRQChr08g0214751, HanXRQChr07g0190661, HanXRQChr07g0190721, HanXRQChr13g0419821, HanXRQChr12g0382601, HanXRQChr12g0382611, HanXRQChr12g0370121, HanXRQChr01g0013711, HanXRQChr01g0005221, HanXRQChr02g0046641, HanXRQChr11g0335851, HanXRQChr11g0335861, HanXRQChr11g0335841, HanXRQChr01g0004731, HanXRQChr03g0061571
